Galactose metabolism in Triatoma infestans

Class: Carbohydrate metabolism. Proteins placed by automatic annotation (unreviewed entries).

Member: aldose 1-epimerase (EC 5.1.3.3). Genes: A0A023F6T7
  alpha-D-glucose = beta-D-glucose [RHEA:10264]
  alpha-D-galactose = beta-D-galactose [RHEA:28675]
Member: UDP-glucose--hexose-1-phosphate uridylyltransferase (EC 2.7.7.12). Genes: A0A023F7L5
  alpha-D-galactose 1-phosphate + UDP-alpha-D-glucose = alpha-D-glucose 1-phosphate + UDP-alpha-D-galactose [RHEA:13989]
Member: UDP-glucose 4-epimerase (EC 5.1.3.2); UDP-N-acetylglucosamine 4-epimerase (EC 5.1.3.7). Genes: A0A023F1W1, A0A023F8V3
  UDP-alpha-D-glucose = UDP-alpha-D-galactose [RHEA:22168]
  UDP-N-acetyl-alpha-D-glucosamine = UDP-N-acetyl-alpha-D-galactosamine [RHEA:20517]
